TCA cycle in Sedimenticola thiotaurini SIP-G1

Genome GCF_001007875.1 (Gammaproteobacteria); 14 of 16 orthologous groups present.

- GltA, Citrate synthase (COG0372; EC 2.3.3.16): AAY24_RS13340 (WP_046860108.1, 431 aa), AAY24_RS15190 (WP_046860397.1, 430 aa)
  oxaloacetate + acetyl-CoA + H2O = citrate + CoA + H(+)
- AcnA, Aconitase A (COG1048; EC 4.2.1.3): AAY24_RS04750 (WP_046858716.1, 904 aa)
  citrate = D-threo-isocitrate
- AcnB, Aconitase B (COG1049; EC 4.2.1.3): AAY24_RS04670 (WP_046858704.1, 862 aa)
  citrate = D-threo-isocitrate
- Icd, Isocitrate dehydrogenase (COG0538; EC 1.1.1.42): AAY24_RS04970 (WP_046858751.1, 418 aa)
  D-threo-isocitrate + NADP(+) = 2-oxoglutarate + CO2 + NADPH
- LeuB, Isocitrate dehydrogenase (COG0473; EC 1.1.1.42): AAY24_RS06120 (WP_046858930.1, 360 aa)
  D-threo-isocitrate + NADP(+) = 2-oxoglutarate + CO2 + NADPH
- SucA, 2-oxoglutarate dehydrogenase complex, dehydrogenase (E1) component (COG0567; EC 1.2.4.2): AAY24_RS07930 (WP_046859225.1, 953 aa)
  N(6)-[(R)-lipoyl]-L-lysyl-[protein] + 2-oxoglutarate + H(+) = N(6)-[(R)-S(8)-succinyldihydrolipoyl]-L-lysyl-[protein] + CO2
- SucD, Succinyl-CoA synthetase, alpha subunit (COG0074; EC 6.2.1.5): AAY24_RS09310 (WP_046859452.1, 289 aa)
  succinate + ATP + CoA = succinyl-CoA + ADP + phosphate
- SucC, Succinyl-CoA synthetase, beta subunit (COG0045; EC 6.2.1.5): AAY24_RS09315 (WP_046859453.1, 387 aa)
  succinate + ATP + CoA = succinyl-CoA + ADP + phosphate
- SdhA, Succinate dehydrogenase, flavoprotein subunit (COG1053; EC 1.3.5.1): AAY24_RS04070 (WP_046858606.1, 587 aa), AAY24_RS08470 (WP_046859315.1, 590 aa), AAY24_RS12255 (WP_046859923.1, 665 aa), AAY24_RS16275 (WP_046860571.1, 581 aa)
  a quinone + succinate = fumarate + a quinol
- SdhB/FrdB, Succinate dehydrogenase, Fe-S protein subunit (COG0479; EC 1.3.5.1): AAY24_RS04065 (WP_046858605.1, 230 aa)
  a quinone + succinate = fumarate + a quinol
- TtdA, Fumarate hydratase class I, N-terminal domain (COG1951; EC 4.2.1.2): AAY24_RS07950 (WP_046859229.1, 501 aa)
  (S)-malate = fumarate + H2O
- FumA, Fumarate hydratase class I, C-terminal domain (COG1838; EC 4.2.1.2): AAY24_RS07950 (WP_046859229.1, 501 aa)
  (S)-malate = fumarate + H2O
- FumC, Fumarase hydratase, class II (COG0114; EC 4.2.1.2): AAY24_RS06630 (WP_082117059.1, 467 aa)
  (S)-malate = fumarate + H2O
- Mdh, Malate dehydrogenase (COG0039; EC 1.1.1.37): AAY24_RS13315 (WP_046860104.1, 310 aa)
  (S)-malate + NAD(+) = oxaloacetate + NADH + H(+)
Not found in this genome: IcdM (COG2838), AllD (COG2055)
